One subsystem of AGORA2 Bacillus velezensis L H15, a genome-scale metabolic model of Bacillus velezensis L H15, version 2.01: 28 reactions and 34 genes.

1. 5-deoxyadenosine nuclosidase
   5-Deoxyadenosine + Water -> 5-deoxyribose + Adenine  (cytosol)

2. acetylornithine transaminase, EC 2.6.1.11
   N(2)-acetyl-L-ornithine + 2-Oxoglutarate <-> 2-acetamido-5-oxopentanoate + L-glutamate  (cytosol)
   Genes: Bacillus_velezensis_L_H15__.RAST.CDS.1066 or Bacillus_velezensis_L_H15__.RAST.CDS.158

3. glutamate 5-kinase, EC 2.7.2.11
   ATP + L-glutamate -> ADP + L-Glutamate 5-phosphate  (cytosol)
   Genes: Bacillus_velezensis_L_H15__.RAST.CDS.1273 or Bacillus_velezensis_L_H15__.RAST.CDS.1935

4. Glutamate-5-semialdehyde dehydrogenase, reversible, EC 1.2.1.41
   L-Glutamate 5-phosphate + proton + Nicotinamide adenine dinucleotide phosphate - reduced <-> L-Glutamate 5-semialdehyde + Nicotinamide adenine dinucleotide phosphate + hydrogenphosphate  (cytosol)
   Genes: Bacillus_velezensis_L_H15__.RAST.CDS.1274

5. ornithine transacetylase, EC 2.3.1.35
   N(2)-acetyl-L-ornithine + L-glutamate <-> N-acetyl-L-glutamate(2-) + Ornithine  (cytosol)
   Genes: Bacillus_velezensis_L_H15__.RAST.CDS.1064

6. acetylglutamate kinase, EC 2.7.2.8
   N-acetyl-L-glutamate(2-) + ATP -> N-acetyl-L-gamma-glutamyl phosphate(3-) + ADP  (cytosol)
   Genes: Bacillus_velezensis_L_H15__.RAST.CDS.1065

7. ornithine transaminase, EC 2.6.1.13
   2-Oxoglutarate + Ornithine -> L-Glutamate 5-semialdehyde + L-glutamate  (cytosol)
   Genes: Bacillus_velezensis_L_H15__.RAST.CDS.3839

8. Adenosylmethionine Decarboxylase, EC 4.1.1.50
   S-Adenosyl-L-methionine + proton -> S-Adenosylmethioninamine + Carbon dioxide  (cytosol)
   Genes: Bacillus_velezensis_L_H15__.RAST.CDS.2721

9. allophanate hydrolase, EC 3.5.1.54
   Allophanate + Water + 3 proton -> 2 Carbon dioxide + 2 Ammonium  (cytosol)
   Genes: Bacillus_velezensis_L_H15__.RAST.CDS.381 and Bacillus_velezensis_L_H15__.RAST.CDS.382

10. amidase, EC 3.5.1.4
   4-Guanidinobutanamide + Water -> 4-Guanidinobutanoate + Ammonium  (cytosol)
   Genes: Bacillus_velezensis_L_H15__.RAST.CDS.1319

11. amidase, EC 3.5.1.4
   Water + 2-Phenylacetamide -> Ammonium + phenylacetate  (cytosol)
   Genes: Bacillus_velezensis_L_H15__.RAST.CDS.1319

12. amidase, EC 3.5.1.4
   Acetamide + Water -> Acetate + Ammonium  (cytosol)
   Genes: Bacillus_velezensis_L_H15__.RAST.CDS.1319

13. amidase, EC 3.5.1.4
   Acrylamide + Water -> acrylate + Ammonium  (cytosol)
   Genes: Bacillus_velezensis_L_H15__.RAST.CDS.1319

14. arginine decarboxylase, EC 4.1.1.19
   L-arginine + proton -> agmatinium(2+) + Carbon dioxide  (cytosol)
   Genes: Bacillus_velezensis_L_H15__.RAST.CDS.1444

15. agmatinase, EC 3.5.3.11
   agmatinium(2+) + Water -> Putrescine + Urea  (cytosol)
   Genes: Bacillus_velezensis_L_H15__.RAST.CDS.3581

16. urease, EC 3.5.1.5
   Water + 2 proton + Urea -> Carbon dioxide + 2 Ammonium  (cytosol)
   Genes: Bacillus_velezensis_L_H15__.RAST.CDS.3498 and Bacillus_velezensis_L_H15__.RAST.CDS.3496 and Bacillus_velezensis_L_H15__.RAST.CDS.3497

17. L-Erythro-4-Hydroxyglutamate:2-Oxoglutarate Aminotransferase, EC 2.6.1.1
   2-Oxoglutarate + erythro-4-hydroxy-L-glutamate(1-) -> 4-hydroxy-2-oxoglutarate(2-) + L-glutamate  (cytosol)
   Genes: Bacillus_velezensis_L_H15__.RAST.CDS.3244 or Bacillus_velezensis_L_H15__.RAST.CDS.318 or Bacillus_velezensis_L_H15__.RAST.CDS.520 or Bacillus_velezensis_L_H15__.RAST.CDS.496 or Bacillus_velezensis_L_H15__.RAST.CDS.2143 or Bacillus_velezensis_L_H15__.RAST.CDS.2938

18. 2-dehydro-3-deoxy-phosphogluconate aldolase, EC 4.1.2.14
   4-hydroxy-2-oxoglutarate(2-) <-> glyoxylate + Pyruvate  (cytosol)
   Genes: Bacillus_velezensis_L_H15__.RAST.CDS.1864 and Bacillus_velezensis_L_H15__.RAST.CDS.1864

19. methylthioadenosine nucleosidase, EC 3.2.2.16
   5-Methylthioadenosine + Water -> 5-Methylthio-D-ribose + Adenine  (cytosol)
   Genes: Bacillus_velezensis_L_H15__.RAST.CDS.2542 and Bacillus_velezensis_L_H15__.RAST.CDS.2542

20. 5-methylthioribose kinase, EC 2.7.1.100
   5-Methylthio-D-ribose + ATP -> 5-Methylthio-5-deoxy-D-ribose 1-phosphate + ADP + proton  (cytosol)
   Genes: Bacillus_velezensis_L_H15__.RAST.CDS.1318

21. 5-Methylthioribose-1-Phosphate Isomerase, EC 5.3.1.23
   5-Methylthio-5-deoxy-D-ribose 1-phosphate <-> 5-Methylthio-5-deoxy-D-ribulose 1-phosphate  (cytosol)
   Genes: Bacillus_velezensis_L_H15__.RAST.CDS.1317

22. 5-Methylthio-5-Deoxy-D-Ribulose 1-Phosphate Dehydratase, EC 4.2.1.109
   5-Methylthio-5-deoxy-D-ribulose 1-phosphate -> 2,3-diketo-5-methylthio-1-phosphopentane + Water  (cytosol)
   Genes: Bacillus_velezensis_L_H15__.RAST.CDS.1323

23. Nitric Oxide Synthase (Intermediate Forming), EC 1.14.13.39
   L-arginine + proton + Nicotinamide adenine dinucleotide phosphate - reduced + O2 -> Water + Nicotinamide adenine dinucleotide phosphate + N-(omega)-Hydroxyarginine  (cytosol)
   Genes: Bacillus_velezensis_L_H15__.RAST.CDS.719

24. N-(omega)-Hydroxyarginine,NADPH:oxygen oxidoreductase (nitric-oxide-forming), EC 1.14.13.165
   Nicotinamide adenine dinucleotide phosphate - reduced + 2 N-(omega)-Hydroxyarginine + 2 O2 -> 2 L-citrulline + 2 Water + proton + Nicotinamide adenine dinucleotide phosphate + 2 Nitric oxide  (cytosol)
   Genes: Bacillus_velezensis_L_H15__.RAST.CDS.719

25. L-ProlineNADP+ 5-oxidoreductase, EC 1.5.1.2
   Nicotinamide adenine dinucleotide phosphate + L-proline <-> 1-Pyrroline-5-carboxylate + 2 proton + Nicotinamide adenine dinucleotide phosphate - reduced  (cytosol)
   Genes: (Bacillus_velezensis_L_H15__.RAST.CDS.2287 or Bacillus_velezensis_L_H15__.RAST.CDS.1936) or Bacillus_velezensis_L_H15__.RAST.CDS.2490

26. L-ProlineNAD+ 5-Oxidoreductase, EC 1.5.1.2, 1.5.99.8
   Nicotinamide adenine dinucleotide + L-proline -> 1-Pyrroline-5-carboxylate + 2 proton + Nicotinamide adenine dinucleotide - reduced  (cytosol)
   Genes: Bacillus_velezensis_L_H15__.RAST.CDS.1936 or Bacillus_velezensis_L_H15__.RAST.CDS.2287

27. Proline Dehydrogenase, EC 1.5.-.-, 1.5.99.8
   Flavin adenine dinucleotide oxidized + L-proline -> 1-Pyrroline-5-carboxylate + Flavin adenine dinucleotide reduced + proton  (cytosol)
   Genes: Bacillus_velezensis_L_H15__.RAST.CDS.3090 or Bacillus_velezensis_L_H15__.RAST.CDS.292

28. Proline dehydrogenase (trans-4-Hydroxy-L-proline), EC 1.5.99.8
   trans-4-hydroxy-L-proline + Flavin adenine dinucleotide oxidized <-> L-1-Pyrroline-3-hydroxy-5-carboxylate + Flavin adenine dinucleotide reduced + proton  (cytosol)
   Genes: Bacillus_velezensis_L_H15__.RAST.CDS.292 or Bacillus_velezensis_L_H15__.RAST.CDS.3090

Genes: Bacillus_velezensis_L_H15__.RAST.CDS.1065, Bacillus_velezensis_L_H15__.RAST.CDS.1066, Bacillus_velezensis_L_H15__.RAST.CDS.158, Bacillus_velezensis_L_H15__.RAST.CDS.2721, Bacillus_velezensis_L_H15__.RAST.CDS.3581, Bacillus_velezensis_L_H15__.RAST.CDS.381, Bacillus_velezensis_L_H15__.RAST.CDS.382, Bacillus_velezensis_L_H15__.RAST.CDS.1319, Bacillus_velezensis_L_H15__.RAST.CDS.1444, Bacillus_velezensis_L_H15__.RAST.CDS.1864, Bacillus_velezensis_L_H15__.RAST.CDS.3244, Bacillus_velezensis_L_H15__.RAST.CDS.318, Bacillus_velezensis_L_H15__.RAST.CDS.520, Bacillus_velezensis_L_H15__.RAST.CDS.496, Bacillus_velezensis_L_H15__.RAST.CDS.2143, Bacillus_velezensis_L_H15__.RAST.CDS.2938, Bacillus_velezensis_L_H15__.RAST.CDS.1274, Bacillus_velezensis_L_H15__.RAST.CDS.1273, Bacillus_velezensis_L_H15__.RAST.CDS.1935, Bacillus_velezensis_L_H15__.RAST.CDS.1323, Bacillus_velezensis_L_H15__.RAST.CDS.2542, Bacillus_velezensis_L_H15__.RAST.CDS.1317, Bacillus_velezensis_L_H15__.RAST.CDS.1318, Bacillus_velezensis_L_H15__.RAST.CDS.719, Bacillus_velezensis_L_H15__.RAST.CDS.3839, Bacillus_velezensis_L_H15__.RAST.CDS.1064, Bacillus_velezensis_L_H15__.RAST.CDS.2287, Bacillus_velezensis_L_H15__.RAST.CDS.1936, Bacillus_velezensis_L_H15__.RAST.CDS.2490, Bacillus_velezensis_L_H15__.RAST.CDS.3090, Bacillus_velezensis_L_H15__.RAST.CDS.292, Bacillus_velezensis_L_H15__.RAST.CDS.3498, Bacillus_velezensis_L_H15__.RAST.CDS.3496, Bacillus_velezensis_L_H15__.RAST.CDS.3497

Subsystem: Arginine and proline metabolism